Arabinogalactan biosynthesis - Mycobacterium - Corynebacterium mustelae
KEGG pathway cmv00572
Organism: Corynebacterium mustelae (Prokaryotes > Bacteria > Actinomycetota > Corynebacterium)
The steps and any description are KEGG's general ones. This genome's genes are matched to them by orthology.
Class: Metabolism > Glycan biosynthesis and metabolism

Just like lipoarabinomannan (map00571), arabinogalactan (AG) is a major heteropolysaccharide found on the mycobacterium cell wall. AG consists of a linear galactan chain of galactofuranosyl (Galf) residues covalently connected to peptidoglycan (PG), with branches of three similar arabinan chains comprising arabinofuranosyl (Araf) residues. The non-reducing ends of arabinans are often covalently attached to the long fatty acids of mycolic acids. Thus, the covalently linked network of PG and mycolylated AG, termed the mycolyl-arabinogalactan-peptidoglycan (mAGP) complex, forms an exceptionally robust cell wall and provides a permeability barrier to antibiotics.

Galactofuranan biosynthesis, decaprenyl phosphate + UDP-GlcNAc (+ dTDP-Rha/UDP-Galf) => GL-5 (module M00888, complete in this genome):
1. Decaprenol phosphate + UDP-N-acetyl-D-glucosamine => GlcNAc-pyrophosphoryldecaprenol. UDP-N-acetyl-D-glucosamine + Decaprenol phosphate <=> UMP + GlcNAc-pyrophosphoryldecaprenol (R12075, EC 2.7.8.35). Catalysed by UDP-GlcNAc:undecaprenyl-phosphate/decaprenyl-phosphate GlcNAc-1-phosphate transferase: wecA (CMUST_06380).
2. GlcNAc-pyrophosphoryldecaprenol + dTDP-L-rhamnose => Rhamnosyl-N-acetyl-glucosaminyl-decaprenyl diphosphate. dTDP-L-rhamnose + GlcNAc-pyrophosphoryldecaprenol <=> dTDP + Rhamnosyl-N-acetyl-glucosaminyl-decaprenyl diphosphate (R12077, EC 2.4.1.289). Catalysed by N-acetylglucosaminyl-diphospho-decaprenol L-rhamnosyltransferase: wbbL (CMUST_03800).
3. Rhamnosyl-N-acetyl-glucosaminyl-decaprenyl diphosphate + UDP-alpha-D-galactofuranose => Glycolipid 3. UDP-alpha-D-galactofuranose + Rhamnosyl-N-acetyl-glucosaminyl-decaprenyl diphosphate <=> UDP + Glycolipid 3 (R12078, EC 2.4.1.287). Catalysed by rhamnopyranosyl-N-acetylglucosaminyl-diphospho-decaprenol beta-1,3/1,4-galactofuranosyltransferase: glfT1 (CMUST_00605).
4. Glycolipid 3 => Glycolipid 4. UDP-alpha-D-galactofuranose + Glycolipid 3 <=> UDP + Glycolipid 4 (R12079, EC 2.4.1.287). Catalysed by rhamnopyranosyl-N-acetylglucosaminyl-diphospho-decaprenol beta-1,3/1,4-galactofuranosyltransferase: glfT1.
5. Glycolipid 4 => Glycolipid 5. UDP-alpha-D-galactofuranose + Glycolipid 4 <=> UDP + Glycolipid 5 (R12080, EC 2.4.1.288). Catalysed by galactofuranosylgalactofuranosylrhamnosyl-N-acetylglucosaminyl-diphospho-decaprenol beta-1,5/1,6-galactofuranosyltransferase: glfT2 (CMUST_14225).

Further reactions:
  AGP + Trehalose monomycolate => mAGP. Trehalose monomycolate + AGP <=> alpha,alpha-Trehalose + mAGP (R13278, EC 2.3.1.-). Catalysed by diacylglycerol O-acyltransferase / trehalose O-mycolyltransferase / mycolyltransferase Ag85: CMUST_14205, CMUST_11795.

Other genes on the map:
  aftA (CMUST_00570): Arabinofuranosyltransferase N terminal/Arabinofuranosyltransferase A C terminal [K13686; EC 2.4.2.46]
  CMUST_14210: hypothetical protein [K13687; EC 2.4.2.-]
  CMUST_08875: putative DUF2029 family protein [K16647; EC 2.4.2.47]
  CMUST_13975: putative DUF3367 family protein [K16648; EC 2.4.2.-]
  CMUST_03795: transcriptional attenuator, LytR family [K27775]
  CMUST_02620: hypothetical protein [K22902]

Modules complete in this genome:
  Galactofuranan biosynthesis, decaprenyl phosphate + UDP-GlcNAc (+ dTDP-Rha/UDP-Galf) => GL-5 (M00888)
